# Tcf12
Organism: Mus musculus (translated from human by orthology)
Identifier: Q61286
Protein name: Transcription factor 12

Regulation collected from pathway and interaction resources:
Id3 (DNA-binding protein inhibitor ID-3) inhibits Tcf12 [Cui2007, HINT, HPRD, HuRI, IntAct, NetPath, SIGNOR, SPIKE, Wang; PMID 9242638, 20211142, 25416956, 31515488, 32296183]
Id2 (DNA-binding protein inhibitor ID-2) inhibits Tcf12 [Cui2007, HINT, HPRD, IntAct, NetPath, SIGNOR, Wang; PMID 16549780, 19321746, 33961781, 9242638]
Id1 (DNA-binding protein inhibitor ID-1) inhibits Tcf12 [Cui2007, HINT, HPRD, HuRI, Lit-BM-17, NetPath, SIGNOR, Wang; PMID 26496610, 9242638]
Atm (Serine-protein kinase ATM) acts on Tcf12 [SPIKE; PMID 17525332]
Signalling regulators without a cited paper, each inhibits Tcf12: Znf652 [Wang]
Cbfa2t3 induces transcription of Tcf12 [TRRUST; PMID 18456661]
Foxp3 (Forkhead box protein P3) regulates transcription of Tcf12 [HTRIdb; PMID 20554955]
Myc (Myc proto-oncogene protein) induces transcription of Tcf12 [DoRothEA-A, ENCODE-distal, HTRI, HTRIdb, ReMap, RegNetwork, TRED, DoRothEA confidence A; PMID 12695333]
Notch1 (Neurogenic locus notch homolog protein 1) induces transcription of Tcf12 [SIGNOR; PMID 22577461]
Binding partners, no direction known: Ascl3 [HINT, HuRI; PMID 33961781]; Ascl4 [HINT, HPRD, HuRI, IntAct; PMID 14516699, 33961781, 25416956]; Cdkn2c [HINT, IntAct; PMID 25910212, 25416956, 31515488]; Ferd3l [HINT, HuRI; PMID 33961781]; Figla [HINT, HuRI; PMID 33961781]; Hand1 [HPRD, HuRI; PMID 11802795]; Hexim2 [HINT, HuRI, IntAct; PMID 33961781, 21516116, 25416956, 32296183]; Msc [HINT, HPRD, HuRI; PMID 33961781, 9584154]; Msgn1 [HINT, HuRI; PMID 33961781]; Myf6 [HINT, IntAct; PMID 33961781, 21516116]; Neurod1 [HINT, HuRI, IntAct; PMID 33961781, 32296183]; Neurog1 [HINT, HuRI; PMID 33961781]; Neurog3 [HINT, HuRI, IntAct; PMID 25910212, 33961781, 25416956, 31515488, 32296183]; Nhlh2 [HINT, HuRI; PMID 33961781]; Prss23 [HPRD, SPIKE; PMID 16169070]; Runx1t1 [DIP, HINT, SPIKE; PMID 16803958, 15333839, 19204326, 19289505, 23812588, 16713569]; Tal1 [HINT, IntAct, Lit-BM-17; PMID 19497860, 21179004, 33961781, 9824680, 16407974]; Tcf21 [HINT, HuRI, Lit-BM-17, MPPI; PMID 10601570, 21771727]; Tcf23 [HINT, HuRI; PMID 14516699, 33961781]; Twist2 [HINT, HuRI, IntAct; PMID 33961781, 25416956]